One subsystem of Lelliottia_amnigena_S3_bc3_testmultiplegenomes (TheMEMOLab/SalmonMicrobialGenomeAtlas_SMGA), a genome-scale metabolic model of Lelliottia amnigena: 9 reactions and 15 genes.

1. glutamate racemase, EC 5.1.1.3
   D-Glutamate ⇌ L-glutamate  (cytosol)
   Genes: Lelliottia_amnigena_S3_bc3__testmultiplegenomes.RAST.CDS.2371

2. 4-aminobutyrate transaminase
   4-Aminobutanoate + 2-Oxoglutarate ⇌ L-glutamate + Succinic semialdehyde  (cytosol)
   Genes: Lelliottia_amnigena_S3_bc3__testmultiplegenomes.RAST.CDS.2199

3. L-Alanine Transaminase, EC 2.6.1.2
   2-Oxoglutarate + L-alanine ⇌ L-glutamate + Pyruvate  (cytosol)
   Genes: Lelliottia_amnigena_S3_bc3__testmultiplegenomes.RAST.CDS.1099 or (Lelliottia_amnigena_S3_bc3__testmultiplegenomes.RAST.CDS.1031 or Lelliottia_amnigena_S3_bc3__testmultiplegenomes.RAST.CDS.1030)

4. Glutamine Synthetase, EC 6.3.1.2
   ATP + L-glutamate + Ammonium → ADP + L-glutamine + H+ + phosphate  (cytosol)
   Genes: Lelliottia_amnigena_S3_bc3__testmultiplegenomes.RAST.CDS.2473

5. glutaminase, EC 1.4.1.13, 1.4.7.1, 3.5.1.2
   L-glutamine + H2O → L-glutamate + Ammonium  (cytosol)
   Genes: (Lelliottia_amnigena_S3_bc3__testmultiplegenomes.RAST.CDS.4813 or Lelliottia_amnigena_S3_bc3__testmultiplegenomes.RAST.CDS.4812) or Lelliottia_amnigena_S3_bc3__testmultiplegenomes.RAST.CDS.3199 or Lelliottia_amnigena_S3_bc3__testmultiplegenomes.RAST.CDS.3198

6. glutamate dehydrogenase (NADP), EC 1.4.1.13, 1.4.1.3, 1.4.1.4
   L-glutamate + H2O + NADP+ ⇌ 2-Oxoglutarate + H+ + NADPH + Ammonium  (cytosol)
   Genes: Lelliottia_amnigena_S3_bc3__testmultiplegenomes.RAST.CDS.1962 or Lelliottia_amnigena_S3_bc3__testmultiplegenomes.RAST.CDS.1963 or (Lelliottia_amnigena_S3_bc3__testmultiplegenomes.RAST.CDS.4319 or Lelliottia_amnigena_S3_bc3__testmultiplegenomes.RAST.CDS.4320)

7. L-Glutamate:NADP+ oxidoreductase (transaminating)
   2 L-glutamate + NADP+ ⇌ 2-Oxoglutarate + L-glutamine + H+ + NADPH  (cytosol)
   Genes: Lelliottia_amnigena_S3_bc3__testmultiplegenomes.RAST.CDS.1963 and Lelliottia_amnigena_S3_bc3__testmultiplegenomes.RAST.CDS.1962

8. (S)-1-pyrroline-5-carboxylate:NADP+ oxidoreductase
   1-Pyrroline-5-carboxylate + 2 H2O + NADP+ ⇌ L-glutamate + H+ + NADPH  (cytosol)
   Genes: Lelliottia_amnigena_S3_bc3__testmultiplegenomes.RAST.CDS.4150

9. 1-pyrroline-5-carboxylate dehydrogenase, EC 1.2.1.88, 1.5.1.12
   L-Glutamate 5-semialdehyde + H2O + NAD+ → L-glutamate + 2 H+ + NADH  (cytosol)
   Genes: Lelliottia_amnigena_S3_bc3__testmultiplegenomes.RAST.CDS.4150

Subsystem: Glutamate metabolism